Alanine and Aspartate Metabolism in Caryophanon latum DSM 14151
Subsystem of EMBL GEMs Caryophanon latum DSM 14151, a genome-scale metabolic model of Caryophanon latum DSM 14151. It holds 5 reactions and 7 genes.
The model file names no subsystems; reactions are grouped by the subsystem or pathway that their identifiers have in BiGG, VMH, KEGG or MetaCyc, so a group may be only a fragment of its pathway.

reaction | equation | compartment | EC | gene rule | PMID
Alanine racemase | L-Alanine ⇌ D-Alanine | cytosol | 5.1.1.1 | WP_066461105.1 | -
L-alanine transaminase | 2-Oxoglutarate + L-Alanine ⇌ L-Glutamate + Pyruvate | cytosol | 2.6.1.2 | WP_066464593.1 | -
Aspartate transaminase | 2-Oxoglutarate + L-Aspartate ⇌ L-Glutamate + Oxaloacetate | cytosol | 2.6.1.1 | WP_066461646.1 or WP_066464190.1 or WP_066464593.1 or WP_066466394.1 | -
L-asparaginase | L-Asparagine + H2O → L-Aspartate + Ammonium | cytosol | 3.5.1.38 | WP_066466145.1 | -
L-aspartase | L-Aspartate → Fumarate + Ammonium | cytosol | 4.3.1.1 | WP_066465861.1 | -